Organism: Sulfurimicrobium lacus. Proteins placed by automatic annotation (unreviewed entries).

Sub-pathway: precorrin-2 from uroporphyrinogen III
Step 1 of 1: uroporphyrinogen-III C-methyltransferase (EC 2.1.1.107); precorrin-2 dehydrogenase (EC 1.3.1.76); sirohydrochlorin ferrochelatase (EC 4.99.1.4). Genes: cysG (SKTS_31770, A0A6F8VGK0)
  uroporphyrinogen III + 2 S-adenosyl-L-methionine = precorrin-2 + 2 S-adenosyl-L-homocysteine + H(+) [RHEA:32459]
  precorrin-2 + NAD(+) = sirohydrochlorin + NADH + 2 H(+) [RHEA:15613]
  siroheme + 2 H(+) = sirohydrochlorin + Fe(2+) [RHEA:24360]

Pathway: siroheme biosynthesis (porphyrin-containing compound metabolism) in Sulfurimicrobium lacus.
